Organism: Ruegeria intermedia. Proteins placed by automatic annotation (unreviewed entries).

Sub-pathway: sulfite from sulfate
Step 1 of 3: sulfate adenylyltransferase (EC 2.7.7.4); adenylyl-sulfate kinase (EC 2.7.1.25). Genes: cysC (SAMN05444279_11772, A0A1M4Z076)
  sulfate + ATP + H(+) = adenosine 5'-phosphosulfate + diphosphate [RHEA:18133]
  adenosine 5'-phosphosulfate + ATP = 3'-phosphoadenylyl sulfate + ADP + H(+) [RHEA:24152]

Pathway: hydrogen sulfide biosynthesis (sulfur metabolism) in Ruegeria intermedia.
